Dimethylallyl diphosphate biosynthesis in Haloferax prahovense DSM 18310

Class: Isoprenoid biosynthesis. Proteins placed by automatic annotation (unreviewed entries).

Other members. Genes: C457_13724 (M0G4J3)
